# Alanine, aspartate and glutamate metabolism - Nitratidesulfovibrio liaohensis
KEGG pathway clih00250
Organism: Nitratidesulfovibrio liaohensis (Prokaryotes > Bacteria > Thermodesulfobacteriota > Nitratidesulfovibrio)
Genes are placed on KEGG's reference pathway by orthology. The organism may not use every step.
Only part of this genome's gene assignments is listed here.
Class: Metabolism > Amino acid metabolism

Reactions
* L-Glutamate <=> Ammonia + 2-Oxoglutarate. L-Glutamate + NAD+ + H2O <=> 2-Oxoglutarate + Ammonia + NADH + H+ (R00243, EC 1.4.1.2). Catalysed by glutamate dehydrogenase: KPS_001626.
* L-Glutamate <=> Ammonia + 2-Oxoglutarate. L-Glutamate + NADP+ + H2O <=> 2-Oxoglutarate + Ammonia + NADPH + H+ (R00248, EC 1.4.1.13). Catalysed by glutamate synthase (NADPH) small chain: KPS_000563, gltA (KPS_001138).
* L-Glutamine + 2-Oxoglutarate => L-Glutamate. 2 L-Glutamate + NADP+ <=> L-Glutamine + 2-Oxoglutarate + NADPH + H+ (R00114, EC 1.4.1.13). Catalysed by glutamate synthase (NADPH) small chain: KPS_000563, gltA.
* L-Glutamine => Ammonia + L-Glutamate. L-Glutamine + H2O <=> L-Glutamate + Ammonia (R00256, EC 3.5.1.2, 6.3.5.5). Catalysed by carbamoyl-phosphate synthase large subunit: carB (KPS_002677); carbamoyl-phosphate synthase small subunit: carA (KPS_002809); phosphoribosylformylglycinamidine synthase subunit PurQ / glutaminase: KPS_000553.
* L-Glutamine => Carbamoyl phosphate. 2 ATP + L-Glutamine + HCO3- + H2O <=> 2 ADP + Orthophosphate + L-Glutamate + Carbamoyl phosphate (R00575, EC 6.3.5.5). Catalysed by carbamoyl-phosphate synthase large subunit: carB; carbamoyl-phosphate synthase small subunit: carA.
* L-Glutamine => D-Glucosamine 6-phosphate. L-Glutamine + D-Fructose 6-phosphate <=> L-Glutamate + D-Glucosamine 6-phosphate (R00768, EC 2.6.1.16). Catalysed by glutamine---fructose-6-phosphate transaminase (isomerizing): glmS (KPS_001948).
* L-Glutamine => 5-Phosphoribosylamine. 5-Phosphoribosylamine + Diphosphate + L-Glutamate <=> L-Glutamine + 5-Phospho-alpha-D-ribose 1-diphosphate + H2O (R01072, EC 2.4.2.14). Catalysed by amidophosphoribosyltransferase: purF (KPS_002678).
* (S)-1-Pyrroline-5-carboxylate <=> L-Glutamate. (S)-1-Pyrroline-5-carboxylate + NAD+ + 2 H2O <=> L-Glutamate + NADH + H+ (R00707, EC 1.2.1.88). Catalysed by RHH-type transcriptional regulator, proline utilization regulon repressor / proline dehydrogenase / delta 1-pyrroline-5-carboxylate dehydrogenase: KPS_002453.
* (S)-1-Pyrroline-5-carboxylate <=> L-Glutamate. (S)-1-Pyrroline-5-carboxylate + NADP+ + 2 H2O <=> L-Glutamate + NADPH + H+ (R00708, EC 1.2.1.88). Catalysed by RHH-type transcriptional regulator, proline utilization regulon repressor / proline dehydrogenase / delta 1-pyrroline-5-carboxylate dehydrogenase: KPS_002453.
* Pyruvate => L-Alanine. L-Alanine + NAD+ + H2O <=> Pyruvate + Ammonia + NADH + H+ (R00396, EC 1.4.1.1). Catalysed by alanine dehydrogenase: ald (KPS_000637), ald (KPS_002462).
* L-Aspartate <=> Oxaloacetate. L-Aspartate + 2-Oxoglutarate <=> Oxaloacetate + L-Glutamate (R00355, EC 2.6.1.1). Catalysed by aspartate aminotransferase: KPS_002518; aspartate aminotransferase: KPS_003334.
* L-Aspartate => Oxaloacetate. L-Aspartate + H2O + Oxygen <=> Oxaloacetate + Ammonia + Hydrogen peroxide (R00357, EC 1.4.3.16). Catalysed by L-aspartate oxidase: nadB (KPS_000647), KPS_002798.
* L-Asparagine => L-Aspartate. L-Asparagine + H2O <=> L-Aspartate + Ammonia (R00485, EC 3.5.1.1). Catalysed by L-asparaginase / beta-aspartyl-peptidase: KPS_001032.
* L-Aspartate => Fumarate. L-Aspartate <=> Fumarate + Ammonia (R00490, EC 4.3.1.1). Catalysed by aspartate ammonia-lyase: KPS_000686.
* L-Aspartate <=> L-Asparagine. ATP + L-Aspartate + L-Glutamine + H2O <=> AMP + Diphosphate + L-Asparagine + L-Glutamate (R00578, EC 6.3.5.4). Catalysed by asparagine synthase (glutamine-hydrolysing): asnB (KPS_003140).
* L-Aspartate => N6-(1,2-Dicarboxyethyl)-AMP. GTP + IMP + L-Aspartate <=> GDP + Orthophosphate + N6-(1,2-Dicarboxyethyl)-AMP (R01135, EC 6.3.4.4). Catalysed by adenylosuccinate synthase: KPS_002182.
* N6-(1,2-Dicarboxyethyl)-AMP => Fumarate. N6-(1,2-Dicarboxyethyl)-AMP <=> Fumarate + AMP (R01083, EC 4.3.2.2). Catalysed by adenylosuccinate lyase: purB (KPS_001751).
* L-Aspartate => N-Carbamoyl-L-aspartate. Carbamoyl phosphate + L-Aspartate <=> Orthophosphate + N-Carbamoyl-L-aspartate (R01397, EC 2.1.3.2). Catalysed by aspartate carbamoyltransferase catalytic subunit: KPS_001703.
* L-Aspartate => N-(L-Arginino)succinate. ATP + L-Citrulline + L-Aspartate <=> AMP + Diphosphate + N-(L-Arginino)succinate (R01954, EC 6.3.4.5). Catalysed by argininosuccinate synthase: KPS_000067.
* N-(L-Arginino)succinate => Fumarate. N-(L-Arginino)succinate <=> Fumarate + L-Arginine (R01086, EC 4.3.2.1). Catalysed by argininosuccinate lyase: argH (KPS_000068).
